Pyruvate fermentation in Bifidobacterium dolichotidis

Class: Fermentation. Proteins placed by automatic annotation (unreviewed entries).

Sub-pathway: formate from pyruvate
Step 1 of 1: formate C-acetyltransferase (EC 2.3.1.54). Genes: D2E26_0363 (A0A430FSG9)
  formate + acetyl-CoA = pyruvate + CoA [RHEA:11844]
